Organism: Durio zibethinus
Source: MapMan bin assignment (PLAZA 5.0)

Genes assigned to this bin (6):
Duzib052G0802, Duzib150G1234, Duzib168G1676, Duzib235G1249, Duzib251G0640, Duzib268G0687

MapMan bin: Solute transport > carrier-mediated transport > nucleoside transporter (ENT)
Identifier: 24.2.16
Parent bin: Solute transport > carrier-mediated transport
